Organism: Nonomuraea polychroma. Proteins placed by automatic annotation (unreviewed entries).

Sub-pathway: pyridoxal 5'-phosphate from pyridoxine 5'-phosphate
Step 1 of 1: pyridoxal 5'-phosphate synthase (EC 1.4.3.5). Genes: pdxH (EDD27_9963, A0A438MMM6)
  pyridoxine 5'-phosphate + O2 = pyridoxal 5'-phosphate + H2O2 [RHEA:15149]
  pyridoxamine 5'-phosphate + O2 + H2O = pyridoxal 5'-phosphate + H2O2 + NH4(+) [RHEA:15817]

Pathway: pyridoxal 5'-phosphate salvage (cofactor metabolism) in Nonomuraea polychroma.
